(+)-secoisolariciresinol diglucoside biosynthesis

Organism: Rosa multiflora
Source: RmultifloraCyc enzyme list, placed on PMN pathways by enzyme name (computationally predicted pathway/genome database)

Identifier: PWY-7487
Pathway class: Glycosylation; Lignan Biosynthesis
Linked pathways: (+)-secoisolariciresinol -> matairesinol biosynthesis
Expected taxonomic range: Magnoliopsida
Expected taxonomic range: Magnoliopsida
References: PMID 19779640, 20003621, 22568875, 17870138, 18248594, 1956133, 21443631, 16415215, 24429845, 12162547, 15949826, 20514607, 24678929

Summary (from the reference record of this pathway):
Secoisolariciresinol diglucoside is an lignan glucoside mainly found in flax (Linum usutatissimum) or more specifically in flax seeds [PMID 19779640]. This lignan diglucoside is associated with numerous health benefits for humans due to its influence on hormone balance, antioxidant activity and effects on the activity of certain enzymes involved in lipid and glucose metabolism [PMID 20003621]. It is also a precursor to diversified lignans, e.g. the phytoestrogen enterolactol [PMID 24429845]. Glucosylation represents one of the key modifications in the biosynthesis of secondary metabolites and is often catalyzed by UDP-glucose dependent glucosyltransferases (UGT's) [PMID 21443631] which belong to the family 1 of the superfamily of glycosyltransferases [PMID 16415215]. The genome of flax appears to host about 137 UGT's [PMID 22568875] but only comparably few have been characterized and their molecular function confirmed (see podophyllotoxin glucosides metabolism, [PMID 17870138]; sesaminol glucoside biosynthesis, [PMID 18248594, 19561332]). The (+)-secoisolariciresinol diglucoside differs from other lignan di-, and triglucosides, for instance (+)-sesaminol 2-O-β-D-gentiobioside and (+)-sesaminol 2-O-β-D-gentiotrioside (see sesaminol glucoside biosynthesis) in structure and biosynthetic genesis. Whereas the sesaminol di- and triglucoside originate from (+)-pinoresinol (see matairesinol biosynthesis) via (+)-sesamin (see sesamin biosynthesis), (+)-secoisolariciresinol diglucoside stems from the (-) enatiomer, i.e. (-)-pinoresinol of the matairesinol biosynthesis pathway. Lignans show a high diversity, their biosynthesis is often enantiomer-specific [PMID 15949826, 20514607] and even differ between the various organs of a plant [PMID 12162547]. The formation of (+)-secoisolariciresinol diglucoside is realized by the consecutive glucosylation via (+)-secoisolariciresinol monoglucoside which is catalyzed in flax by the (+)-secoisolariciresinol glucosyltransferase [PMID 24678929].

Reaction steps:
1. UDP-α-D-glucose + (+)-secoisolariciresinol => (+)-secoisolariciresinol monoglucoside + UDP + H+ (EC 2.4.1.-; RXN-15442)
   enzyme: (+)-secoisolariciresinol glucosyltransferase, encoded by RMU_SSC0000436.1_G000009, RMU_SC0015195.1_G000002, RMU_SC0017247.1_G000001, RMU_SC0020269.1_G000001, RMU_SC0001700.1_G000052, RMU_SC0033413.1_G000001, RMU_SC0002553.1_G000004, RMU_SC0004210.1_G000002, RMU_SC0004295.1_G000034, RMU_SC0005018.1_G000004, RMU_SC0005018.1_G000007
2. UDP-α-D-glucose + (+)-secoisolariciresinol monoglucoside => (+)-secoisolariciresinol diglucoside + UDP + H+ (EC 2.4.1.-; RXN-15443)
   enzyme: (+)-secoisolariciresinol monoglucoside glucosyltransferase, encoded by RMU_SSC0000436.1_G000009, RMU_SC0015195.1_G000002, RMU_SC0017247.1_G000001, RMU_SC0020269.1_G000001, RMU_SC0001700.1_G000052, RMU_SC0033413.1_G000001, RMU_SC0002553.1_G000004, RMU_SC0004210.1_G000002, RMU_SC0004295.1_G000034, RMU_SC0005018.1_G000004, RMU_SC0005018.1_G000007

Genes (11): RMU_SSC0000436.1_G000009, RMU_SC0015195.1_G000002, RMU_SC0017247.1_G000001, RMU_SC0020269.1_G000001, RMU_SC0001700.1_G000052, RMU_SC0033413.1_G000001, RMU_SC0002553.1_G000004, RMU_SC0004210.1_G000002, RMU_SC0004295.1_G000034, RMU_SC0005018.1_G000004, RMU_SC0005018.1_G000007
